Selenocysteinyl-tRNA(Sec) biosynthesis in Kozakia baliensis

Class: Aminoacyl-tRNA biosynthesis. Proteins placed by automatic annotation (unreviewed entries).

Sub-pathway: L-seryl-tRNA(Sec) from L-serine and tRNA(Sec)
Step 1 of 1: serine--tRNA ligase (EC 6.1.1.11). Genes: serS (A0U89_09265, A0A1D8UUH2)
  tRNA(Sec) + L-serine + ATP = L-seryl-tRNA(Sec) + AMP + diphosphate + H(+) [RHEA:42580]
  tRNA(Ser) + L-serine + ATP = L-seryl-tRNA(Ser) + AMP + diphosphate + H(+) [RHEA:12292]
